GRMZM2G069274 targets
Zea mays, PlantRegMap

Family: WOX
Method: promoter scan with the factor's binding motif, no further support

Genes with the motif in their promoter (588):
AC155434.2_FG004, AC177850.2_FG003, AC183968.2_FG001, AC185478.4_FG007, AC186592.3_FG002, AC188745.3_FG001, AC189796.3_FG004, AC190985.3_FG006, AC191328.3_FG002, AC193668.3_FG009, AC194410.3_FG002, AC194705.3_FG004, AC196082.3_FG001, AC197145.4_FG001, AC197758.3_FG004, AC199384.3_FG002, AC202185.4_FG004, AC206156.3_FG003, AC206951.3_FG014, AC207472.3_FG001, AC207733.3_FG007, AC208406.3_FG004, AC209177.3_FG001, AC212827.3_FG005, AC213654.3_FG004,
AC218998.2_FG011, AC226235.2_FG001, AC233850.1_FG001, AC233880.1_FG006, AF546187.1_FG001, AF546187.1_FG007, EF517601.1_FG011, GRMZM2G001097, GRMZM2G002128, GRMZM2G002430, GRMZM2G002626, GRMZM2G002805, GRMZM2G004057, GRMZM2G004397, GRMZM2G005052, GRMZM2G005290, GRMZM2G005456, GRMZM2G005459, GRMZM2G006965, GRMZM2G007130, GRMZM2G007151, GRMZM2G008656, GRMZM2G009144, GRMZM2G009854, GRMZM2G010251,
GRMZM2G011315, GRMZM2G011896, GRMZM2G012232, GRMZM2G012273, GRMZM2G012685, GRMZM2G013634, GRMZM2G013987, GRMZM2G014914, GRMZM2G014955, GRMZM2G015578, GRMZM2G015788, GRMZM2G016732, GRMZM2G017054, GRMZM2G017957, GRMZM2G018692, GRMZM2G019209, GRMZM2G019562, GRMZM2G019695, GRMZM2G020081, GRMZM2G020401, GRMZM2G020446, GRMZM2G020606, GRMZM2G020657, GRMZM2G020929, GRMZM2G022090,
GRMZM2G022453, GRMZM2G023986, GRMZM2G026180, GRMZM2G026447, GRMZM2G026900, GRMZM2G027075, GRMZM2G027120, GRMZM2G027298, GRMZM2G027309, GRMZM2G027392, GRMZM2G027756, GRMZM2G027860, GRMZM2G028721, GRMZM2G028852, GRMZM2G029366, GRMZM2G029370, GRMZM2G029486, GRMZM2G029863, GRMZM2G030408, GRMZM2G031780, GRMZM2G032475, GRMZM2G033478, GRMZM2G033828, GRMZM2G034534, GRMZM2G036288,
GRMZM2G037335, GRMZM2G039454, GRMZM2G039520, GRMZM2G039665, GRMZM2G040033, GRMZM2G040296, GRMZM2G041352, GRMZM2G042030, GRMZM2G042627, GRMZM2G043346, GRMZM2G043396, GRMZM2G044070, GRMZM2G044126, GRMZM2G045215, GRMZM2G045690, GRMZM2G046297, GRMZM2G046520, GRMZM2G046669, GRMZM2G046755, GRMZM2G047533, GRMZM2G047632, GRMZM2G048537, GRMZM2G050625, GRMZM2G051577, GRMZM2G051879,
GRMZM2G051891, GRMZM2G053023, GRMZM2G053223, GRMZM2G053801, GRMZM2G054628, GRMZM2G054655, GRMZM2G054795, GRMZM2G055000, GRMZM2G056039, GRMZM2G056612, GRMZM2G056851, GRMZM2G058402, GRMZM2G058474, GRMZM2G058966, GRMZM2G060067, GRMZM2G060161, GRMZM2G060327, GRMZM2G060513, GRMZM2G060516, GRMZM2G060541, GRMZM2G061321, GRMZM2G063544, GRMZM2G063550, GRMZM2G064278, GRMZM2G064406,
GRMZM2G064936, GRMZM2G066321, GRMZM2G067883, GRMZM2G067910, GRMZM2G068331, GRMZM2G068479, GRMZM2G068506, GRMZM2G068936, GRMZM2G070061, GRMZM2G070780, GRMZM2G071089, GRMZM2G071333, GRMZM2G071413, GRMZM2G071924, GRMZM2G073356, GRMZM2G073357, GRMZM2G074103, GRMZM2G074241, GRMZM2G074270, GRMZM2G074356, GRMZM2G074790, GRMZM2G075257, GRMZM2G075295, GRMZM2G075436, GRMZM2G075925,
GRMZM2G076399, GRMZM2G076634, GRMZM2G076885, GRMZM2G077258, GRMZM2G077776, GRMZM2G077858, GRMZM2G077960, GRMZM2G079257, GRMZM2G079263, GRMZM2G079348, GRMZM2G079889, GRMZM2G080390, GRMZM2G082330, GRMZM2G083620, GRMZM2G084279, GRMZM2G084440, GRMZM2G087435, GRMZM2G087482, GRMZM2G088088, GRMZM2G089218, GRMZM2G089636, GRMZM2G089686, GRMZM2G089736, GRMZM2G090114, GRMZM2G091782,
GRMZM2G092167, GRMZM2G093038, GRMZM2G093313, GRMZM2G093408, GRMZM2G094452, GRMZM2G094934, GRMZM2G095441, GRMZM2G096070, GRMZM2G096486, GRMZM2G096792, GRMZM2G097122, GRMZM2G097289, GRMZM2G097896, GRMZM2G098179, GRMZM2G098545, GRMZM2G098822, GRMZM2G099064, GRMZM2G099334, GRMZM2G099810, GRMZM2G100955, GRMZM2G101080, GRMZM2G101290, GRMZM2G101446, GRMZM2G101646, GRMZM2G101945,
GRMZM2G102255, GRMZM2G102968, GRMZM2G104074, GRMZM2G104523, GRMZM2G104955, GRMZM2G106172, GRMZM2G106792, GRMZM2G107109, GRMZM2G107226, GRMZM2G107479, GRMZM2G108694, GRMZM2G109431, GRMZM2G109527, GRMZM2G109830, GRMZM2G110066, GRMZM2G110085, GRMZM2G110198, GRMZM2G110847, GRMZM2G111224, GRMZM2G111390, GRMZM2G111451, GRMZM2G111964, GRMZM2G112988, GRMZM2G113967, GRMZM2G115707,
GRMZM2G115855, GRMZM2G116335, GRMZM2G116434, GRMZM2G117347, GRMZM2G118515, GRMZM2G119761, GRMZM2G119865, GRMZM2G121236, GRMZM2G121468, GRMZM2G122028, GRMZM2G122869, GRMZM2G123625, GRMZM2G124353, GRMZM2G125023, GRMZM2G125271, GRMZM2G125314, GRMZM2G125522, GRMZM2G126057, GRMZM2G126235, GRMZM2G126361, GRMZM2G126749, GRMZM2G126817, GRMZM2G126858, GRMZM2G127154, GRMZM2G127224,
GRMZM2G127340, GRMZM2G127537, GRMZM2G127972, GRMZM2G128399, GRMZM2G128445, GRMZM2G128549, GRMZM2G131228, GRMZM2G132009, GRMZM2G132057, GRMZM2G132591, GRMZM2G132810, GRMZM2G132994, GRMZM2G134067, GRMZM2G134432, GRMZM2G134597, GRMZM2G134694, GRMZM2G135044, GRMZM2G135052, GRMZM2G135056, GRMZM2G135381, GRMZM2G135966, GRMZM2G136088, GRMZM2G136439, GRMZM2G136495, GRMZM2G136523,
GRMZM2G136895, GRMZM2G136996, GRMZM2G137469, GRMZM2G137558, GRMZM2G138008, GRMZM2G140085, GRMZM2G142873, GRMZM2G143317, GRMZM2G143522, GRMZM2G143588, GRMZM2G143688, GRMZM2G143714, GRMZM2G144978, GRMZM2G145482, GRMZM2G145552, GRMZM2G145958, GRMZM2G146012, GRMZM2G146177, GRMZM2G146945, GRMZM2G147322, GRMZM2G147756, GRMZM2G148387, GRMZM2G148475, GRMZM2G149865, GRMZM2G150169,
GRMZM2G150213, GRMZM2G150323, GRMZM2G150726, GRMZM2G150862, GRMZM2G151407, GRMZM2G151671, GRMZM2G151997, GRMZM2G152000, GRMZM2G152179, GRMZM2G153096, GRMZM2G153594, GRMZM2G153602, GRMZM2G153945, GRMZM2G154509, GRMZM2G154839, GRMZM2G154987, GRMZM2G156956, GRMZM2G158043, GRMZM2G158378, GRMZM2G158568, GRMZM2G158775, GRMZM2G159187, GRMZM2G159675, GRMZM2G160801, GRMZM2G163193,
GRMZM2G163297, GRMZM2G164558, GRMZM2G164563, GRMZM2G165069, GRMZM2G167728, GRMZM2G167966, GRMZM2G168149, GRMZM2G168382, GRMZM2G168416, GRMZM2G170161, GRMZM2G171163, GRMZM2G171998, GRMZM2G172098, GRMZM2G173413, GRMZM2G173718, GRMZM2G174558, GRMZM2G174596, GRMZM2G174615, GRMZM2G174667, GRMZM2G175867, GRMZM2G176085, GRMZM2G176304, GRMZM2G176347, GRMZM2G177165, GRMZM2G177300,
GRMZM2G177974, GRMZM2G178025, GRMZM2G178497, GRMZM2G178880, GRMZM2G180654, GRMZM2G181135, GRMZM2G181422, GRMZM2G304121, GRMZM2G309071, GRMZM2G312419, GRMZM2G313199, GRMZM2G314898, GRMZM2G315558, GRMZM2G317426, GRMZM2G318958, GRMZM2G320269, GRMZM2G321041, GRMZM2G322672, GRMZM2G325453, GRMZM2G328005, GRMZM2G328133, GRMZM2G328356, GRMZM2G329776, GRMZM2G330213, GRMZM2G331720,
GRMZM2G333916, GRMZM2G334041, GRMZM2G339327, GRMZM2G340279, GRMZM2G340282, GRMZM2G340296, GRMZM2G341159, GRMZM2G341442, GRMZM2G342985, GRMZM2G343360, GRMZM2G343972, GRMZM2G344300, GRMZM2G346693, GRMZM2G349268, GRMZM2G351417, GRMZM2G351990, GRMZM2G353788, GRMZM2G356714, GRMZM2G357036, GRMZM2G357972, GRMZM2G359116, GRMZM2G362942, GRMZM2G365282, GRMZM2G366638, GRMZM2G367714,
GRMZM2G369685, GRMZM2G369991, GRMZM2G371167, GRMZM2G371345, GRMZM2G372930, GRMZM2G373040, GRMZM2G374801, GRMZM2G378106, GRMZM2G378167, GRMZM2G380561, GRMZM2G381838, GRMZM2G383881, GRMZM2G386229, GRMZM2G386584, GRMZM2G390691, GRMZM2G392076, GRMZM2G393529, GRMZM2G396482, GRMZM2G397148, GRMZM2G397260, GRMZM2G397281, GRMZM2G397675, GRMZM2G398288, GRMZM2G398854, GRMZM2G401009,
GRMZM2G401139, GRMZM2G403797, GRMZM2G404977, GRMZM2G406493, GRMZM2G406672, GRMZM2G409224, GRMZM2G409452, GRMZM2G409701, GRMZM2G412986, GRMZM2G413774, GRMZM2G414315, GRMZM2G414879, GRMZM2G416308, GRMZM2G416388, GRMZM2G417410, GRMZM2G420732, GRMZM2G420743, GRMZM2G422581, GRMZM2G423640, GRMZM2G425647, GRMZM2G426181, GRMZM2G426200, GRMZM2G427337, GRMZM2G427805, GRMZM2G427826,
GRMZM2G429254, GRMZM2G433847, GRMZM2G434445, GRMZM2G435824, GRMZM2G441656, GRMZM2G441768, GRMZM2G441937, GRMZM2G442000, GRMZM2G442170, GRMZM2G443109, GRMZM2G443291, GRMZM2G443495, GRMZM2G443612, GRMZM2G443762, GRMZM2G443939, GRMZM2G447795, GRMZM2G450659, GRMZM2G451147, GRMZM2G454702, GRMZM2G456570, GRMZM2G462481, GRMZM2G466947, GRMZM2G468147, GRMZM2G471065, GRMZM2G472651,
GRMZM2G472703, GRMZM2G475059, GRMZM2G475305, GRMZM2G477885, GRMZM2G479245, GRMZM2G479249, GRMZM2G482256, GRMZM2G493946, GRMZM2G495844, GRMZM2G506905, GRMZM2G515595, GRMZM2G522468, GRMZM2G546373, GRMZM2G559822, GRMZM2G560440, GRMZM2G560444, GRMZM2G564469, GRMZM2G567897, GRMZM2G583235, GRMZM2G700159, GRMZM2G700446, GRMZM2G700599, GRMZM2G700784, GRMZM2G702235, GRMZM2G702239,
GRMZM2G702599, GRMZM2G702739, GRMZM2G703442, GRMZM2G703658, GRMZM2G704285, GRMZM5G803334, GRMZM5G805906, GRMZM5G814314, GRMZM5G815553, GRMZM5G821779, GRMZM5G822180, GRMZM5G823135, GRMZM5G824201, GRMZM5G826216, GRMZM5G827575, GRMZM5G828883, GRMZM5G832166, GRMZM5G833323, GRMZM5G833593, GRMZM5G833854, GRMZM5G835704, GRMZM5G836162, GRMZM5G838907, GRMZM5G842820, GRMZM5G845024,
GRMZM5G845129, GRMZM5G845611, GRMZM5G846719, GRMZM5G847530, GRMZM5G847707, GRMZM5G848676, GRMZM5G854571, GRMZM5G855924, GRMZM5G866717, GRMZM5G866821, GRMZM5G867798, GRMZM5G872899, GRMZM5G874167, GRMZM5G876898, GRMZM5G877188, GRMZM5G878044, GRMZM5G881965, GRMZM5G884544, GRMZM5G884722, GRMZM5G886109, GRMZM5G887390, GRMZM5G890768, GRMZM5G893764, GRMZM5G894200, GRMZM5G896294,
GRMZM5G897749, GRMZM5G898337, GRMZM6G157558, GRMZM6G163181, GRMZM6G326542, GRMZM6G765233, MIR159b, MIR159g, MIR159h, MIR159i, MIR159j, MIR159k, pco137813
